Reactions with no subsystem in Penicillium paneum (part 2 of 11)
Subsystem of Ppaneum (Penicillium-GEMs), a genome-scale metabolic model of Penicillium paneum. It holds 2286 reactions and 1484 genes.

- 2-oxoglutarate + L-alanine <-> L-glutamate + pyruvate in the CCO-CYTOSOL. no name ENZRXN-13592, encoded by PpanFM227S073-1g10838.
- 2-oxoglutarate + L-aspartate <-> L-glutamate + oxaloacetate in the CCO-CYTOSOL. no name ENZRXN-20870, encoded by PpanFM227S004-1g01510.
- 2-oxoglutarate + L-valine <-> 3-methyl-2-oxobutanoate + L-glutamate in the CCO-CYTOSOL. no name ENZRXN-12069, encoded by PpanFM227S028-1g06994 or PpanFM227S002-1g00668.
- 3-methyl-2-oxobutanoate + an [apo BCAA dehydrogenase E2 protein] N6-lipoyl-L-lysine + H+ -> an [apo BCAA dehydrogenase E2 protein] N6-S-[2-methylpropanoyl]dihydrolipoyl-L-lysine + CO2 in the CCO-CYTOSOL. no name ENZRXN-12522, encoded by PpanFM227S027-2g06840 and PpanFM227S064-1g10307.
- an [apo BCAA dehydrogenase E2 protein] N6-S-[2-methylpropanoyl]dihydrolipoyl-L-lysine + CoA -> an [apo BCAA dehydrogenase E2 protein] N6-dihydrolipoyl-L-lysine + isobutanoyl-CoA in the CCO-CYTOSOL. no name ENZRXN-12523, encoded by PpanFM227S038-1g08193.
- FAD + isobutanoyl-CoA + H+ -> FADH2 + methylacrylyl-CoA in the CCO-CYTOSOL. isobutyryl-CoA dehydrogenase, encoded by PpanFM227S007-1g02688.
- methylacrylyl-CoA + H2O -> (S)-3-hydroxy-isobutanoyl-CoA in the CCO-CYTOSOL. Methylacrylyl-CoA hydratase, encoded by PpanFM227S082-2g11216.
- 3-methyl-2-oxobutanoate + CoA + NAD+ -> CO2 + isobutanoyl-CoA + NADH in the CCO-CYTOSOL. no name ENZRXN-12525, encoded by PpanFM227S064-1g10307 and PpanFM227S038-1g08193 and PpanFM227S074-1g10910 and PpanFM227S027-2g06840.
- 3-methyl-2-oxobutanoate + acetyl-CoA + H2O -> (2S)-2-isopropylmalate + CoA + H+ in the CCO-CYTOSOL. no name ENZRXN0-6250, encoded by PpanFM227S060-1g10068.
- (2S)-2-isopropylmalate <-> 2-isopropylmaleate + H2O in the CCO-CYTOSOL. 3-isopropylmalate dehydratase, encoded by PpanFM227S005-2g02024.
- (2R,3S)-3-isopropylmalate <-> 2-isopropylmaleate + H2O in the CCO-CYTOSOL. 3-isopropylmalate dehydratase, encoded by PpanFM227S005-2g02024.
- 3-methyl-2-oxobutanoate + a 5,10-methylene-tetrahydrofolate + H2O -> 2-dehydropantoate + a tetrahydrofolate in the CCO-CYTOSOL. no name ENZRXN3O-91, encoded by PpanFM227S006-3g02416 or PpanFM227S018-3g05376.
- 2-dehydropantoate + NADPH + H+ -> (R)-pantoate + NADP+ in the CCO-CYTOSOL. no name 2-DEHYDROPANTOATE-REDUCT-ENZRXN, encoded by PpanFM227S003-4g01338 or PpanFM227S013-1g04299.
- ATP + beta-alanine + (R)-pantoate -> AMP + (R)-pantothenate + diphosphate + H+ in the CCO-CYTOSOL. no name ENZRXN3O-1252, encoded by PpanFM227S068-1g10572.
- ATP + (R)-pantothenate -> (R)-4'-phosphopantothenate + ADP + H+ in the CCO-CYTOSOL. type III pantothenate kinase, encoded by PpanFM227S024-3g06448.
- (R)-4'-phosphopantothenate + CTP + L-cysteine -> CMP + diphosphate + H+ + R-4'-phosphopantothenoyl-L-cysteine in the CCO-CYTOSOL. no name ENZRXN3O-286, encoded by PpanFM227S024-3g06444.
- H+ + R-4'-phosphopantothenoyl-L-cysteine -> CO2 + 4'-phosphopantetheine in the CCO-CYTOSOL. no name P-PANTOCYSDECARB-ENZRXN, encoded by PpanFM227S030-2g07297.
- ATP + 4'-phosphopantetheine + H+ -> 3'-dephospho-CoA + diphosphate in the CCO-CYTOSOL. no name ENZRXN-12676, encoded by PpanFM227S003-4g01254.
- ATP + 3'-dephospho-CoA -> ADP + CoA + H+ in the CCO-CYTOSOL. no name DEPHOSPHOCOAKIN-ENZRXN, encoded by PpanFM227S053-1g09528.
- (R)-4'-phosphopantothenate + ATP + L-cysteine -> AMP + diphosphate + H+ + R-4'-phosphopantothenoyl-L-cysteine in the CCO-CYTOSOL. no name ENZRXN66-19821, encoded by PpanFM227S024-3g06444.
- glycine + NAD+ + a tetrahydrofolate -> ammonium + CO2 + a 5,10-methylene-tetrahydrofolate + NADH in the CCO-CYTOSOL. no name ENZRXN-1065, encoded by PpanFM227S042-2g08620 and PpanFM227S074-1g10910 and PpanFM227S019-2g05464.
- a 5,10-methylene-tetrahydrofolate + NAD+ -> a 5,10-methenyltetrahydrofolate + NADH in the CCO-CYTOSOL. no name _1.5.1.15-RXN, encoded by PpanFM227S004-1g01720.
- a 5,10-methenyltetrahydrofolate + N1-(5-phospho-beta-D-ribosyl)glycinamide + H2O -> N2-formyl-N1-(5-phospho-beta-D-ribosyl)glycinamide + tetrahydropteroyl mono-L-glutamate in the CCO-CYTOSOL. 10-formyltetrahydrofolate:5apos-phosphoribosylglycinamide formyltransferase, encoded by PpanFM227S082-2g11225.
- a 5,10-methylene-tetrahydrofolate + NADH + H+ -> an N5-methyl-tetrahydrofolate + NAD+ in the CCO-CYTOSOL. no name ENZRXN-9627, encoded by PpanFM227S005-2g02021.
- an N5-methyl-tetrahydrofolate + L-homocysteine -> L-methionine + tetrahydropteroyl mono-L-glutamate in the CCO-CYTOSOL. 5-methyltetrahydrofolate:L-homocysteine S-methyltransferase, encoded by PpanFM227S004-1g01599.
- L-methionine + an oxidized thioredoxin + H2O <-> L-methionine-(R)-S-oxide + a reduced thioredoxin in the CCO-CYTOSOL. no name ENZRXN0-6403, encoded by PpanFM227S005-2g01911.
- an oxidized thioredoxin + a [protein]-L-methionine + H2O <-> a protein-L-methionine-(R)-S-oxide + a reduced thioredoxin in the CCO-CYTOSOL. no name ENZRXN0-963, encoded by PpanFM227S073-1g10821.
- CDP + a reduced thioredoxin -> dCDP + an oxidized thioredoxin + H2O in the CCO-CYTOSOL. 2apos-deoxycytidine diphosphate:oxidized-thioredoxin 2apos-oxidoreductase, encoded by PpanFM227S004-1g01698.
- NADPH + an oxidized thioredoxin + H+ -> NADP+ + a reduced thioredoxin in the CCO-CYTOSOL. no name ENZRXN-17184, encoded by PpanFM227S011-2g03819.
- GDP + a reduced thioredoxin -> dGDP + an oxidized thioredoxin + H2O in the CCO-CYTOSOL. 2apos-deoxyguanosine 5apos-diphosphate:oxidized-thioredoxin 2apos-oxidoreductase, encoded by PpanFM227S004-1g01698.
- ATP + dGDP -> ADP + dGTP in the CCO-CYTOSOL. no name ENZRXN3O-4119, encoded by PpanFM227S001-2g00438.
- dGTP + H2O -> dGMP + diphosphate + H+ in the CCO-CYTOSOL. no name RXN0-385, encoded by PpanFM227S002-1g00608.
- ATP + dGMP -> ADP + dGDP in the CCO-CYTOSOL. no name ENZRXN66-4573, encoded by PpanFM227S023-1g06257.
- 2'-deoxyguanosine + UTP <-> dGMP + H+ + UDP in the CCO-CYTOSOL. no name ENZRXN-21352, no gene assigned.
- dGMP + H2O -> 2'-deoxyguanosine + phosphate in the CCO-CYTOSOL. no name ENZRXN0-7734, encoded by PpanFM227S119-1g11984 or PpanFM227S119-1g11985.
- ATP + 2'-deoxyguanosine -> ADP + dGMP + H+ in the CCO-CYTOSOL. no name ENZRXN-21344, no gene assigned.
- dGTP + H2O -> 2'-deoxyguanosine + PPPi + H+ in the CCO-CYTOSOL. no name DGTPTRIPHYDRO-ENZRXN, encoded by PpanFM227S002-1g00785.
- a 2'-deoxyribonucleoside 5'-diphosphate + an oxidized thioredoxin + H2O <-> a reduced thioredoxin + a ribonucleoside diphosphate in the CCO-CYTOSOL. no name ENZRXN66-1640, encoded by PpanFM227S015-1g04722.
- CTP + a reduced thioredoxin -> dCTP + an oxidized thioredoxin + H2O in the CCO-CYTOSOL. ribonucleoside-triphosphate reductase, encoded by PpanFM227S015-1g04722.
- an oxidized thioredoxin + a [protein]-L-methionine + H2O <-> a protein-L-methionine-(S)-S-oxide + a reduced thioredoxin in the CCO-CYTOSOL. no name ENZRXN0-962, encoded by PpanFM227S014-1g04468.
- 3'-phosphoadenylyl-sulfate + a reduced thioredoxin -> adenosine 3',5'-bisphosphate + an oxidized thioredoxin + sulfite in the CCO-CYTOSOL. adenosine 3apos,5apos-bisphosphate,sulfite:oxidized-thioredoxin oxidoreductase (3apos-phosphoadenosine-5apos-phosphosulfate -forming), encoded by PpanFM227S024-7g06528.
- adenosine 3',5'-bisphosphate + H2O -> AMP + phosphate in the CCO-CYTOSOL. no name ENZRXN0-6576, encoded by PpanFM227S006-3g02426.
- NADPH + an oxidized thioredoxin -> NADP+ + a reduced thioredoxin in the CCO-CYTOSOL. NADPH:oxidized-thioredoxin oxidoreductase, encoded by PpanFM227S011-2g03819.
- ATP + a reduced thioredoxin -> dATP + an oxidized thioredoxin + H2O in the CCO-CYTOSOL. ribonucleoside-triphosphate reductase, encoded by PpanFM227S015-1g04722.
- a reduced thioredoxin + UDP -> dUDP + an oxidized thioredoxin + H2O in the CCO-CYTOSOL. 2apos-deoxyuridine 5apos-diphosphate:oxidized-thioredoxin 2apos-oxidoreductase, encoded by PpanFM227S004-1g01698.
- ATP + dUDP -> ADP + dUTP in the CCO-CYTOSOL. no name ENZRXN66-2246, encoded by PpanFM227S001-2g00438.
- dUTP + H2O -> dUMP + diphosphate + H+ in the CCO-CYTOSOL. no name ENZRXNQT-5555, encoded by PpanFM227S010-1g03380.
- dUMP + H2O -> 2'-deoxyuridine + phosphate in the CCO-CYTOSOL. no name ENZRXN0-7653, encoded by PpanFM227S119-1g11984 or PpanFM227S119-1g11985.
- dUMP + a 5,10-methylene-tetrahydrofolate -> 7,8-dihydrofolate monoglutamate + dTMP in the CCO-CYTOSOL. 5,10-methylenetetrahydrofolate:dUMP C-methyltransferase, encoded by PpanFM227S003-4g01060.
- dTTP + H2O <-> diphosphate + H+ + dTMP in the CCO-CYTOSOL. no name ENZRXN0-6211, encoded by PpanFM227S002-1g00608.
- dTMP + H2O -> phosphate + thymidine in the CCO-CYTOSOL. no name THYMIDYLATE-5-PHOSPHATASE-RXN, encoded by PpanFM227S119-1g11984 or PpanFM227S119-1g11985.
- ATP + dTMP -> ADP + dTDP in the CCO-CYTOSOL. no name ENZRXNQT-6604, encoded by PpanFM227S001-2g00434.
- ATP + dTDP -> ADP + dTTP in the CCO-CYTOSOL. no name ENZRXN3O-685, encoded by PpanFM227S001-2g00438.
- a reduced thioredoxin + UTP -> dUTP + an oxidized thioredoxin + H2O in the CCO-CYTOSOL. ribonucleoside-triphosphate reductase, encoded by PpanFM227S015-1g04722.
- ADP + a reduced thioredoxin -> dADP + an oxidized thioredoxin + H2O in the CCO-CYTOSOL. 2apos-deoxyadenosine 5apos-diphosphate:oxidized-thioredoxin 2apos-oxidoreductase, encoded by PpanFM227S004-1g01698.
- GTP + a reduced thioredoxin -> dGTP + an oxidized thioredoxin + H2O in the CCO-CYTOSOL. ribonucleoside-triphosphate reductase, encoded by PpanFM227S015-1g04722.
- 3'-phosphoadenylyl-sulfate + a reduced thioredoxin -> adenosine 3',5'-bisphosphate + an oxidized thioredoxin + 2 H+ + sulfite in the CCO-CYTOSOL. no name ENZRXN-13140, encoded by PpanFM227S024-7g06528.
- 3 NADPH + 5 H+ + sulfite -> hydrogen sulfide + 3 NADP+ + 3 H2O in the CCO-CYTOSOL. no name ENZRXN-685, encoded by PpanFM227S052-1g09435 or PpanFM227S052-1g09434.
- O-acetyl-L-homoserine + hydrogen sulfide -> acetate + L-homocysteine + H+ in the CCO-CYTOSOL. no name ENZRXN-9546, encoded by PpanFM227S063-1g10254.
- citrate <-> acetate + oxaloacetate in the CCO-CYTOSOL. no name CITLY-ENZRXN, no gene assigned.
- ethyl acetate + H2O <-> acetate + ethanol + H+ in the CCO-CYTOSOL. no name ENZRXN-24729, encoded by PpanFM227S076-2g10985.
- acetate + ATP + CoA -> acetyl-CoA + AMP + diphosphate in the CCO-CYTOSOL. no name ENZRXN-14534, encoded by PpanFM227S020-3g05691.
- acetyl-CoA + 3 malonyl-CoA + 2 S-adenosyl-L-methionine -> 2 S-adenosyl-L-homocysteine + 3 CO2 + 4 CoA + 3,5-dimethylorsellinate in the CCO-CYTOSOL. no name ENZRXN-23346, encoded by PpanFM227S047-1g08992.
- 3,5-dimethylorsellinate + a reduced electron acceptor + oxygen -> an oxidized electron acceptor + 4,6-dihydroxy-2-(hydroxymethyl)-3,5-dimethylbenzoate + H2O in the CCO-CYTOSOL. no name ENZRXN-23347, encoded by PpanFM227S004-1g01711.
- an oxidized electron acceptor + oxygen + H+ + (S)-scoulerine -> dehydroscoulerine + a reduced electron acceptor + hydrogen peroxide in the CCO-CYTOSOL. reticuline oxidase, encoded by PpanFM227S003-4g01203 or PpanFM227S013-1g04276.
- dihydrogeodin + a reduced electron acceptor + oxygen + 2 H+ -> an oxidized electron acceptor + geodin + 2 H2O in the CCO-CYTOSOL. no name ENZRXN-20646, encoded by PpanFM227S008-2g02931.
- 2 an oxidized electron acceptor + 4-(3-methylbut-2-enyl)-L-abrine + 2 H+ + H2O -> CO2 + chanoclavine-I + 2 a reduced electron acceptor in the CCO-CYTOSOL. no name ENZRXN-20487, encoded by PpanFM227S023-3g06365.
- alpha-carotene + a reduced electron acceptor + oxygen -> an oxidized electron acceptor + alpha-cryptoxanthin + H2O in the CCO-CYTOSOL. no name ENZRXN-18853, encoded by PpanFM227S056-1g09777.
- an oxidized electron acceptor + glutaryl-CoA <-> a reduced electron acceptor + (E)-glutaconyl-CoA in the CCO-CYTOSOL. no name RXN-12957, encoded by PpanFM227S003-4g01241.
- farnesyl-5,7-dihydroxy-4,6-dimethylphthalide + a reduced electron acceptor + oxygen -> an oxidized electron acceptor + epoxyfarnesyl-5,7-dihydroxy-4,6-dimethylphthalide + H2O in the CCO-CYTOSOL. no name ENZRXN-23351, encoded by PpanFM227S047-1g08996.
- an oxidized electron acceptor + keto-L-sorbose <-> 5-dehydro-D-fructose + a reduced electron acceptor in the CCO-CYTOSOL. no name SORBOSE-DEHYDROGENASE-RXN, encoded by PpanFM227S117-2g11969.
- keto-L-sorbose + NADP+ <-> 5-dehydro-D-fructose + NADPH + H+ in the CCO-CYTOSOL. no name SORBOSE-5-DEHYDROGENASE-NADP+-RXN, encoded by PpanFM227S025-1g06569.
- MoO2-molybdopterin cofactor + L-cysteine + a reduced electron acceptor -> an oxidized electron acceptor + thio-molybdenum cofactor + L-alanine + H2O in the CCO-CYTOSOL. no name ENZRXN-13285, encoded by PpanFM227S007-1g02515 or PpanFM227S014-2g04563.
- a reduced electron acceptor + hydrogen peroxide <-> an oxidized electron acceptor + 2 H2O in the CCO-CYTOSOL. no name HYDROPEROXIDI-ENZRXN, encoded by PpanFM227S013-1g04341.
- an oxidized electron acceptor + an L-cysteinyl-[HlmE non-ribosomal peptide synthetase] -> a (2E)-2-amino-3-sulfanylprop-2-enoyl-[HlmE non-ribosomal peptide synthetase] + a reduced electron acceptor in the CCO-CYTOSOL. no name ENZRXN-24022, encoded by PpanFM227S003-4g01241 or PpanFM227S092-1g11533.
- (2E,8Z,11Z,14Z,17Z)-icosa-2,8,11,14,17-pentaenoyl-CoA + a reduced electron acceptor -> an oxidized electron acceptor + (8Z,11Z,14Z,17Z)-icosa-8,11,14,17-tetraenoyl-CoA in the CCO-CYTOSOL. no name RXN-16022, encoded by PpanFM227S020-1g05655.
- an oxidized electron acceptor + (R)-lactate <-> a reduced electron acceptor + pyruvate in the CCO-CYTOSOL. no name D-2-HYDROXY-ACID-DEHYDROGENASE-RXN, encoded by PpanFM227S019-4g05613 or PpanFM227S030-2g07257.
- andilesin D + a reduced electron acceptor -> an oxidized electron acceptor + andilesin A in the CCO-CYTOSOL. no name ENZRXN-23362, encoded by PpanFM227S080-1g11124.
- an oxidized electron acceptor + (S)-tetrahydropapaverine -> dihydropapaverine + a reduced electron acceptor + H+ in the CCO-CYTOSOL. no name ENZRXN-22105, encoded by PpanFM227S003-4g01203 or PpanFM227S013-1g04276 or PpanFM227S021-2g05985.
- an oxidized electron acceptor + dihydropapaverine -> papaverine + a reduced electron acceptor in the CCO-CYTOSOL. no name ENZRXN-22107, encoded by PpanFM227S003-4g01203 or PpanFM227S013-1g04276 or PpanFM227S021-2g05985.
- andilesin B + a reduced electron acceptor -> an oxidized electron acceptor + andilesin C in the CCO-CYTOSOL. no name ENZRXN-23367, encoded by PpanFM227S064-1g10328.
- an oxidized electron acceptor + lysergate + L-alanine + L-phenylalanine + H+ + L-proline -> ergotamine + a reduced electron acceptor + 3 H2O in the CCO-CYTOSOL. no name ENZRXN-17785, encoded by (PpanFM227S023-3g06366 or PpanFM227S028-1g06974 or PpanFM227S028-1g06975 or PpanFM227S046-1g08976) and (PpanFM227S033-1g07645 or PpanFM227S001-2g00481).
- a reduced electron acceptor + GTP + S-adenosyl-L-methionine -> an oxidized electron acceptor + 5'-deoxyadenosine + (8S)-3',8-cyclo-7,8-dihydroguanosine 5'-triphosphate + L-methionine + H+ in the CCO-CYTOSOL. no name ENZRXN-19417, encoded by PpanFM227S060-1g10054.
- an oxidized electron acceptor + citronellyll-CoA -> cis-geranyl-CoA + a reduced electron acceptor in the CCO-CYTOSOL. no name ENZRXN-18447, encoded by PpanFM227S046-1g08934.
- (2E,7Z,10Z,13Z,16Z,19Z)-docosahexaenoyl-CoA + a reduced electron acceptor -> an oxidized electron acceptor + docosapentaenoyl-CoA in the CCO-CYTOSOL. no name RXN-13445, encoded by PpanFM227S020-1g05655.
- an oxidized electron acceptor + preandiloid A -> preandiloid B + a reduced electron acceptor in the CCO-CYTOSOL. no name ENZRXN-23353, encoded by PpanFM227S047-1g08994.
- 4-ketotorulene + a reduced electron acceptor + oxygen -> an oxidized electron acceptor + 3-hydroxy-4-ketotorulene + H2O in the CCO-CYTOSOL. no name ENZRXN-13029, encoded by PpanFM227S064-1g10329.
- a carboxy-adenylated + a reduced electron acceptor + an [L-cysteine desulfurase] L-cysteine persulfide -> AMP + an oxidized electron acceptor + an [L-cysteine desulfurase]-L-cysteine + H+ + a thiocarboxylated in the CCO-CYTOSOL. no name ENZRXN-19285, encoded by PpanFM227S008-2g02838.
- cyclic pyranopterin phosphate + 2 a thiocarboxylated + H2O -> molybdopterin + 2 a small subunit of molybdopterin synthase + 4 H+ in the CCO-CYTOSOL. no name ENZRXN-13278, encoded by PpanFM227S024-2g06414.
- ATP + molybdopterin + H+ -> molybdopterin adenine dinucleotide + diphosphate in the CCO-CYTOSOL. no name ENZRXN-15058, encoded by PpanFM227S070-1g10639.
- ATP + a small subunit of molybdopterin synthase + H+ -> a carboxy-adenylated + diphosphate in the CCO-CYTOSOL. no name ENZRXN-19284, encoded by PpanFM227S008-2g02838.
- an [eIF5A-precursor]-deoxyhypusine + a reduced electron acceptor + oxygen -> an oxidized electron acceptor + an [eIF5A]-hypusine + H2O in the CCO-CYTOSOL. no name ENZRXN-14895, encoded by PpanFM227S009-3g03222.
- ATP + elongator tRNAmet + L-methionine -> AMP + an L-methionyl-[elongator tRNAmet] + diphosphate in the CCO-CYTOSOL. no name METG-ENZRXN, encoded by PpanFM227S023-2g06275.
- an L-alanyl-[tRNAala] [CCO-CYTOSOL] + an L-arginyl-[tRNAarg] [CCO-CYTOSOL] + an L-asparaginyl-[tRNAasn] [CCO-CYTOSOL] + an L-asparaginyl-[tRNAasn] [CCO-MIT-LUM] + an L-cysteinyl-[tRNAcys] [CCO-CYTOSOL] + an L-glutaminyl-[tRNAgln] [CCO-CYTOSOL] + an L-glutaminyl-[tRNAgln] [CCO-MIT-LUM] + an L-glutamyl-[tRNAGlu] [CCO-CYTOSOL] + an L-glutamyl-[tRNAGlu] [CCO-MIT-LUM] + a glycyl-[tRNAgly] [CCO-CYTOSOL] + an L-histidyl-[tRNAhis] [CCO-CYTOSOL] + an L-isoleucyl-[tRNAile] [CCO-CYTOSOL] + an L-isoleucyl-[tRNAile] [CCO-MIT-LUM] + an L-leucyl-[tRNAleu] [CCO-CYTOSOL] + an L-lysyl-[tRNAlys] [CCO-CYTOSOL] + an L-methionyl-[elongator tRNAmet] [CCO-CYTOSOL] + an L-methionyl-[elongator tRNAmet] [CCO-MIT-LUM] + an L-phenylalanyl-[tRNAphe] [CCO-CYTOSOL] + an L-prolyl-[tRNApro] [CCO-CYTOSOL] + an L-seryl-[tRNAser] [CCO-CYTOSOL] + an L-threonyl-[tRNAthr] [CCO-CYTOSOL] + an L-threonyl-[tRNAthr] [CCO-MIT-LUM] + an L-tryptophanyl-[tRNAtrp] [CCO-CYTOSOL] + an L-tryptophanyl-[tRNAtrp] [CCO-MIT-LUM] + an L-tyrosyl-[tRNAtyr] [CCO-CYTOSOL] + an L-tyrosyl-[tRNAtyr] [CCO-MIT-LUM] + an L-valyl-[tRNAval] [CCO-CYTOSOL] + an L-aspartyl-[tRNAAsn] [CCO-CYTOSOL] + an L-aspartyl-[tRNAAsn] [CCO-MIT-LUM] + an N-formyl-L-methionyl-[initiator tRNAmet] [CCO-MIT-LUM] -> ARTPROT CCO-CYTOSOL no name [CCO-CYTOSOL] + 20 transfer RNA [CCO-CYTOSOL] + 10 part of biomass [CCO-CYTOSOL]. artificial protein synthesis (included for connectivity), no gene assigned.
- ATP + L-leucine + transfer RNA -> AMP + an L-leucyl-[tRNAleu] + diphosphate in the CCO-CYTOSOL. L-leucine:tRNA(Leu) ligase (AMP-forming), encoded by PpanFM227S011-2g03865.
- ATP + L-lysine + transfer RNA -> AMP + an L-lysyl-[tRNAlys] + diphosphate in the CCO-CYTOSOL. L-lysine:tRNALys ligase (AMP-forming), encoded by PpanFM227S069-1g10630 or PpanFM227S069-1g10631.
- ATP + L-isoleucine + transfer RNA -> AMP + an L-isoleucyl-[tRNAile] + diphosphate in the CCO-CYTOSOL. L-isoleucine:tRNA(Ile) ligase (AMP-forming), encoded by PpanFM227S019-3g05507.
- ATP + L-alanine + transfer RNA -> AMP + an L-alanyl-[tRNAala] + diphosphate in the CCO-CYTOSOL. L-alanine:tRNA(Ala) ligase (AMP-forming), encoded by PpanFM227S009-2g03098 or PpanFM227S028-3g07083.
- L-arginine + ATP + transfer RNA -> AMP + an L-arginyl-[tRNAarg] + diphosphate in the CCO-CYTOSOL. L-arginine:tRNA(Arg) ligase (AMP-forming), encoded by PpanFM227S055-2g09714 or PpanFM227S075-1g10915 or PpanFM227S131-1g12081.
- an L-arginyl-[tRNAarg] + a protein -> a tRNAarg + an N-terminal arginyl-[protein] in the CCO-CYTOSOL. no name ENZRXN66-1608, encoded by PpanFM227S006-2g02347.
- L-arginine + a tRNAarg + ATP -> AMP + an L-arginyl-[tRNAarg] + diphosphate in the CCO-CYTOSOL. no name ARGS-ENZRXN, encoded by PpanFM227S055-2g09714.
- ATP + transfer RNA + L-tyrosine -> AMP + an L-tyrosyl-[tRNAtyr] + diphosphate in the CCO-CYTOSOL. L-tyrosine:tRNA(Tyr) ligase (AMP-forming), encoded by PpanFM227S026-2g06777.
- ATP + L-proline + transfer RNA -> AMP + an L-prolyl-[tRNApro] + diphosphate in the CCO-CYTOSOL. L-proline:tRNA(Pro) ligase (AMP-forming), encoded by PpanFM227S081-1g11188.
- ATP + L-threonine + transfer RNA -> AMP + an L-threonyl-[tRNAthr] + diphosphate in the CCO-CYTOSOL. L-threonine:tRNA(Thr) ligase (AMP-forming), encoded by PpanFM227S011-2g03720.
- ATP + L-cysteine + transfer RNA -> AMP + an L-cysteinyl-[tRNAcys] + diphosphate in the CCO-CYTOSOL. L-cysteine:tRNA(Cys) ligase (AMP-forming), encoded by PpanFM227S048-1g09110.
- ATP + L-serine + transfer RNA -> AMP + an L-seryl-[tRNAser] + diphosphate in the CCO-CYTOSOL. L-serine:tRNA(Ser) ligase (AMP-forming), encoded by PpanFM227S002-1g00616.
- ATP + transfer RNA + L-valine -> AMP + an L-valyl-[tRNAval] + diphosphate in the CCO-CYTOSOL. L-valine:tRNAVal ligase (AMP-forming), encoded by PpanFM227S033-1g07627.
- ATP + L-histidine + transfer RNA -> AMP + an L-histidyl-[tRNAhis] + diphosphate in the CCO-CYTOSOL. L-histidine:tRNA(His) ligase (AMP-forming), encoded by PpanFM227S011-2g03829.
- ATP + L-glutamine + transfer RNA -> AMP + an L-glutaminyl-[tRNAgln] + diphosphate in the CCO-CYTOSOL. L-glutamine:tRNA(Gln) ligase (AMP-forming), encoded by PpanFM227S036-2g07993.
- ATP + glycine + transfer RNA -> AMP + a glycyl-[tRNAgly] + diphosphate in the CCO-CYTOSOL. glycine:tRNA(Gly) ligase (AMP-forming), encoded by PpanFM227S002-1g00583 or PpanFM227S002-1g00584.
- L-asparagine + ATP + transfer RNA -> AMP + an L-asparaginyl-[tRNAasn] + diphosphate in the CCO-CYTOSOL. L-asparagine:tRNA(Asn) ligase (AMP-forming), encoded by PpanFM227S009-3g03244.
- ATP + L-aspartate + transfer RNA -> AMP + an L-aspartyl-[tRNAAsn] + diphosphate in the CCO-CYTOSOL. L-aspartate:tRNA(Asp) ligase (AMP-forming), encoded by PpanFM227S079-1g11114.
- ATP + L-glutamate + transfer RNA -> AMP + an L-glutamyl-[tRNAGlu] + diphosphate in the CCO-CYTOSOL. L-glutamate:tRNA(Glu) ligase (AMP-forming), encoded by PpanFM227S001-2g00450.
- ATP + transfer RNA + L-tryptophan -> AMP + an L-tryptophanyl-[tRNAtrp] + diphosphate in the CCO-CYTOSOL. L-tryptophan -tRNA(Trp) ligase (AMP-forming), encoded by PpanFM227S005-2g01940.
- a 2-oxo carboxylate + L-methionine -> a standard alpha amino acid + 4-(methylthio)-2-oxobutanoate in the CCO-CYTOSOL. no name ENZRXN0-7350, encoded by PpanFM227S075-1g10933.
- a 2-oxo carboxylate + L-ornithine <-> a standard alpha amino acid + L-glutamate-5-semialdehyde in the CCO-CYTOSOL. no name ENZRXN-1381, encoded by PpanFM227S014-2g04541.
- L-glutamate-5-semialdehyde + NAD+ + H2O -> L-glutamate + NADH + 2 H+ in the CCO-CYTOSOL. no name PYRROLINECARBDEHYDROG-ENZRXN, encoded by PpanFM227S062-7g10219 or PpanFM227S064-1g10318 or PpanFM227S077-1g11045.
- L-glutamate + NAD+ + H2O -> 2-oxoglutarate + ammonia + NADH in the CCO-CYTOSOL. L-glutamate:NAD+ oxidoreductase (deaminating), encoded by PpanFM227S009-3g03291.
- 2-oxoglutarate + L-leucine + oxygen -> CO2 + 5-hydroxy-leucine + succinate in the CCO-CYTOSOL. L-leucine 5-hydroxylase, encoded by PpanFM227S015-1g04738.
- 2-oxoglutarate + 5-hydroxy-leucine + oxygen -> CO2 + 5,5-dihydroxy-leucine + succinate in the CCO-CYTOSOL. no name ENZRXN-23731, encoded by PpanFM227S015-1g04738.
- hydrogen sulfide + O-succinyl-L-homoserine <-> L-homocysteine + H+ + succinate in the CCO-CYTOSOL. no name ENZRXN-14911, encoded by PpanFM227S034-1g07741.
- N5-methyl--tetrahydropteroyl tri-L-glutamate + L-homocysteine -> tetrahydropteroyl tri-L-glutamate + L-methionine in the CCO-CYTOSOL. no name ENZRXN-703, encoded by PpanFM227S004-1g01599.
- dimethylsulfonioacetate + L-homocysteine <-> L-methionine + H+ + S-methylthioglycolate in the CCO-CYTOSOL. no name _2.1.1.3-RXN, encoded by PpanFM227S003-4g01228 or PpanFM227S023-2g06292.
- ATP + L-methionine + H2O -> diphosphate + phosphate + S-adenosyl-L-methionine in the CCO-CYTOSOL. no name ENZRXN-8789, encoded by PpanFM227S016-2g04810.
- 24-methylenelophenol + S-adenosyl-L-methionine -> S-adenosyl-L-homocysteine + 24-ethylidenelophenol + H+ in the CCO-CYTOSOL. no name ENZRXN-5763, encoded by PpanFM227S104-1g11779.
- S-adenosyl-L-methionine + a uracil54 in tRNA -> S-adenosyl-L-homocysteine + H+ + a 5-methyluracil54 in tRNA in the CCO-CYTOSOL. no name ENZRXN0-1584, encoded by PpanFM227S015-1g04628.
- L-homocysteine + S-adenosyl-L-methionine -> S-adenosyl-L-homocysteine + L-methionine + H+ in the CCO-CYTOSOL. S-adenosyl-L-methionine:L-homocysteine S-methyltransferase, encoded by PpanFM227S029-1g07128.
- 0.4827 L-arginine + 0.2945 L-asparagine + 0.1025 L-cysteine + 0.316 L-glutamine + 0.4797 L-glutamate + 0.5208 glycine + 0.1939 L-histidine + 0.4077 L-isoleucine + 0.7104 L-leucine + 0.3672 L-lysine + 0.6449 L-alanine + 0.4437 L-aspartate + 0.1771 L-methionine + 0.2999 L-phenylalanine + 0.4781 L-proline + 0.6626 L-serine + 0.4661 L-threonine + 0.1168 L-tryptophan + 0.2205 L-tyrosine + 0.4752 L-valine -> part of biomass in the CCO-CYTOSOL. protein formation (mmol/g), no gene assigned.
- 0.20897 L-arginine + 0.27327 L-asparagine + 0.04822 L-2-aminoadipate + 0.04019 L-cysteine + 1.3342 L-glutamine + 2.0415 L-glutamate + 0.25719 glycine + 0.22504 L-histidine + 0.10448 L-isoleucine + 0.1286 L-leucine + 0.17682 L-lysine + 1.0449 L-alanine + 0.46616 L-aspartate + 0.04019 L-methionine + 0.04019 L-phenylalanine + 0.41392 L-proline + 0.37775 L-serine + 0.24916 L-threonine + 0.01607 L-tryptophan + 0.04822 L-tyrosine + 0.1286 L-valine -> part of biomass in the CCO-CYTOSOL. amino acid pool (mmol/g), no gene assigned.
- ATP + R-2-hydroxy-3-methylpentanoate-methylvaline-phenylalanine-methylphenylalanine-proline-allo-isoleucyl-[acp] + S-adenosyl-L-methionine + L-valine -> S-adenosyl-L-homocysteine + AMP + R-Hmp-MeVal-Phe-MePhe-Pro-alle-MeVal-[acp] + diphosphate + 2 H+ in the CCO-CYTOSOL. aureobasidin A synthetase, encoded by PpanFM227S006-2g02259.
- ATP + R-Hmp-MeVal-Phe-MePhe-Pro-alle-MeVal-[acp] + L-leucine -> AMP + R-Hmp-MeVal-Phe-MePhe-Pro-alle-MeVal-Leu-[acp] + diphosphate + H+ in the CCO-CYTOSOL. aureobasidin A synthetase, encoded by PpanFM227S006-2g02259.
- ATP + R-Hmp-MeVal-Phe-MePhe-Pro-alle-MeVal-Leu-[acp] + NADPH + oxygen + S-adenosyl-L-methionine + L-valine -> S-adenosyl-L-homocysteine + AMP + R-Hmp-MeVal-Phe-MePhe-Pro-alle-MeVal-Leu-MeVal-[acp] + NADP+ + diphosphate + H+ + H2O in the CCO-CYTOSOL. no name ENZRXN-23845, encoded by PpanFM227S006-2g02259.
- R-Hmp-MeVal-Phe-MePhe-Pro-alle-MeVal-Leu-MeVal-[acp] -> a holo-[acyl-carrier protein] + aureobasidin A in the CCO-CYTOSOL. no name ENZRXN-23846, encoded by PpanFM227S006-2g02259.
- a holo-[acyl-carrier protein] + lauroyl-CoA <-> CoA + a dodecanoyl-[acp] in the CCO-CYTOSOL. [ACP]acetyltransferase, encoded by PpanFM227S019-1g05422.
- a dodecanoyl-[acp] + malonyl-CoA + H+ -> a 3-oxo-myristoyl-[acp] + CO2 + CoA in the CCO-CYTOSOL. no name ENZRXN-21695, encoded by PpanFM227S019-1g05421.
- a dodecanoyl-[acp] + H2O -> a holo-[acyl-carrier protein] + laurate in the CCO-CYTOSOL. acyl-ACP-hydrolase, encoded by PpanFM227S019-1g05422.
- a holo-[acyl-carrier protein] + nonanoyl-CoA <-> nonanoyl-[acp] + CoA in the CCO-CYTOSOL. [ACP]acetyltransferase, encoded by PpanFM227S019-1g05422.
- nonanoyl-[acp] + H2O -> a holo-[acyl-carrier protein] + pelargonate in the CCO-CYTOSOL. acyl-ACP-hydrolase, encoded by PpanFM227S019-1g05422.
- a holo-[acyl-carrier protein] + 10-cis-heptadecenoyl-CoA <-> heptadecenoyl-[acp] + CoA in the CCO-CYTOSOL. [ACP]acetyltransferase, encoded by PpanFM227S019-1g05422.
- heptadecenoyl-[acp] + H2O -> a holo-[acyl-carrier protein] + 10-trans-heptadecenoate in the CCO-CYTOSOL. acyl-ACP-hydrolase, encoded by PpanFM227S019-1g05422.
- a holo-[acyl-carrier protein] + ATP + (R)-2-hydroxy-4-methylpentanoate -> AMP + R-2-hydroxy-3-methylpentanoyl-[acp] + diphosphate in the CCO-CYTOSOL. aureobasidin A synthetase, encoded by PpanFM227S006-2g02259.
- ATP + R-2-hydroxy-3-methylpentanoyl-[acp] + S-adenosyl-L-methionine + L-valine -> S-adenosyl-L-homocysteine + AMP + R-2-hydroxy-3-methylpentanoyl-methylvalyl-[acp] + diphosphate + 2 H+ in the CCO-CYTOSOL. aureobasidin A synthetase, encoded by PpanFM227S006-2g02259.
- ATP + R-2-hydroxy-3-methylpentanoyl-methylvalyl-[acp] + L-phenylalanine -> AMP + R-2-hydroxy-3-methylpentanoate-methylvaline-phenylalanyl-[acp] + diphosphate + H+ in the CCO-CYTOSOL. aureobasidin A synthetase, encoded by PpanFM227S006-2g02259.
- ATP + R-2-hydroxy-3-methylpentanoate-methylvaline-phenylalanyl-[acp] + L-phenylalanine + S-adenosyl-L-methionine -> S-adenosyl-L-homocysteine + AMP + R-2-hydroxy-3-methylpentanoate-methylvaline-phenylalanine-methylphenylalanyl-[acp] + diphosphate + 2 H+ in the CCO-CYTOSOL. aureobasidin A synthetase, encoded by PpanFM227S006-2g02259.
- ATP + R-2-hydroxy-3-methylpentanoate-methylvaline-phenylalanine-methylphenylalanyl-[acp] + L-proline -> AMP + R-2-hydroxy-3-methylpentanoate-methylvaline-phenylalanine-methylphenylalanine-prolyl-[acp] + diphosphate + H+ in the CCO-CYTOSOL. aureobasidin A synthetase, encoded by PpanFM227S006-2g02259.
- ATP + L-allo-isoleucine + R-2-hydroxy-3-methylpentanoate-methylvaline-phenylalanine-methylphenylalanine-prolyl-[acp] -> AMP + R-2-hydroxy-3-methylpentanoate-methylvaline-phenylalanine-methylphenylalanine-proline-allo-isoleucyl-[acp] + diphosphate + H+ in the CCO-CYTOSOL. aureobasidin A synthetase, encoded by PpanFM227S006-2g02259.
- acetyl-CoA + a holo-[acyl-carrier protein] + 5 malonyl-CoA + 5 NADPH + 8 H+ + 2 S-adenosyl-L-methionine -> 2 S-adenosyl-L-homocysteine + 5 CO2 + 6 CoA + 8,10-dimethyl-3-oxo-4,6,8-dodecatrienoyl-[acp] + 5 NADP+ + 4 H2O in the CCO-CYTOSOL. no name ENZRXN-23166, encoded by PpanFM227S053-1g09511.
- a holo-[acyl-carrier protein] + 3-trans-undecenoyl-CoA <-> undecanoyl-[acp] + CoA in the CCO-CYTOSOL. [ACP]acetyltransferase, encoded by PpanFM227S019-1g05422.
- undecanoyl-[acp] + H2O -> a holo-[acyl-carrier protein] + undecanoate in the CCO-CYTOSOL. acyl-ACP-hydrolase, encoded by PpanFM227S019-1g05422.
- a holo-[acyl-carrier protein] + octanoyl-CoA <-> CoA + an octanoyl-[acp] in the CCO-CYTOSOL. [ACP]acetyltransferase, encoded by PpanFM227S019-1g05422.
- an octanoyl-[acp] + H2O -> a holo-[acyl-carrier protein] + octanoate in the CCO-CYTOSOL. acyl-ACP-hydrolase, encoded by PpanFM227S019-1g05422.
- a holo-[acyl-carrier protein] + heptadecanoyl-CoA <-> CoA + a heptodecanoyl-[acp] in the CCO-CYTOSOL. [ACP]acetyltransferase, encoded by PpanFM227S019-1g05422.
- a heptodecanoyl-[acp] + NADH + oxygen -> heptadecenoyl-[acp] + NAD+ + 2 H2O in the CCO-CYTOSOL. stearoyl-CoA 9-desaturase, encoded by PpanFM227S012-1g04141 or PpanFM227S045-2g08869.
- a heptodecanoyl-[acp] + H2O -> a holo-[acyl-carrier protein] + heptadecanoate in the CCO-CYTOSOL. acyl-ACP-hydrolase, encoded by PpanFM227S019-1g05422.
- a holo-[acyl-carrier protein] + gamma-linolenoyl-CoA <-> CoA + a gamma linolenoyl [acp] in the CCO-CYTOSOL. [ACP]acetyltransferase, encoded by PpanFM227S019-1g05422.
- H2O + a gamma linolenoyl [acp] -> a holo-[acyl-carrier protein] + alpha-linolenate in the CCO-CYTOSOL. acyl-ACP-hydrolase, encoded by PpanFM227S019-1g05422.
- a holo-[acyl-carrier protein] + 9-cis, 11-trans-octadecadienoyl-CoA <-> octadecadienoyl-[acp] + CoA in the CCO-CYTOSOL. [ACP]acetyltransferase, encoded by PpanFM227S019-1g05422.
- octadecadienoyl-[acp] + H2O -> a holo-[acyl-carrier protein] + (9Z,12E)-octadecadienoate in the CCO-CYTOSOL. acyl-ACP-hydrolase, encoded by PpanFM227S019-1g05422.
- a holo-[acyl-carrier protein] + pentanoyl-CoA <-> pentanoyl-[acp] + CoA in the CCO-CYTOSOL. [ACP]acetyltransferase, encoded by PpanFM227S019-1g05422.
- pentanoyl-[acp] + a malonyl-[acp] -> a holo-[acyl-carrier protein] + 3-oxoheptanoyl-[acp] + CO2 in the CCO-CYTOSOL. 3-oxoacyl-[acyl-carrier-protein] synthase, encoded by PpanFM227S019-1g05420 or PpanFM227S019-1g05421.
- acetyl-CoA + a holo-[acyl-carrier protein] -> an acetyl-[acp] + CoA in the CCO-CYTOSOL. no name ENZRXN3O-3, encoded by PpanFM227S019-1g05422.
- an acetyl-[acp] + a malonyl-[acp] + H+ -> a holo-[acyl-carrier protein] + an acetoacetyl-[acp] + CO2 in the CCO-CYTOSOL. no name ENZRXN3O-930, encoded by PpanFM227S019-1g05420 or PpanFM227S019-1g05421 or PpanFM227S009-3g03229.
- an acetoacetyl-[acp] + NADPH + H+ -> a (3R)-3-hydroxybutanoyl-[acp] + NADP+ in the CCO-CYTOSOL. acetoacetyl-[acyl-carrier protein] reductase, encoded by PpanFM227S019-1g05420 or PpanFM227S019-1g05421.
- a (3R)-3-hydroxybutanoyl-[acp] <-> a crotonyl-[acp] + H2O in the CCO-CYTOSOL. 3-hydroxypalmitoyl-[acyl-carrier-protein] dehydratase, encoded by PpanFM227S019-1g05422.
- a crotonyl-[acp] + NADPH <-> a butyryl-[acp] + NADP+ in the CCO-CYTOSOL. enoyl-ACP reductase, encoded by PpanFM227S019-1g05422.
- a butyryl-[acp] + a malonyl-[acp] -> a 3-oxo-hexanoyl-[acp] + a holo-[acyl-carrier protein] + CO2 in the CCO-CYTOSOL. 3-oxoacyl-[acyl-carrier-protein] synthase, encoded by PpanFM227S019-1g05420 or PpanFM227S019-1g05421.
- 3-oxoheptanoyl-[acp] + NADPH <-> 3-hydroxyheptanoyl-[acp] + NADP+ in the CCO-CYTOSOL. 3-oxoacyl-[acyl-carrier-protein] reductase, encoded by PpanFM227S019-1g05420 or PpanFM227S019-1g05421.
- 3-hydroxyheptanoyl-[acp] <-> trans-hept-2-enoyl-[acp] + H2O in the CCO-CYTOSOL. 3-hydroxypalmitoyl-[acyl-carrier-protein] dehydratase, encoded by PpanFM227S019-1g05422.
- trans-hept-2-enoyl-[acp] + NADPH <-> heptanoyl-[acp] + NADP+ in the CCO-CYTOSOL. enoyl-ACP reductase, encoded by PpanFM227S019-1g05422.
- heptanoyl-[acp] + a malonyl-[acp] -> a holo-[acyl-carrier protein] + 3-oxononanoyl-[acp] + CO2 in the CCO-CYTOSOL. 3-oxoacyl-[acyl-carrier-protein] synthase, encoded by PpanFM227S019-1g05420 or PpanFM227S019-1g05421.
- 3-hydroxynonanoyl-[acp] + NADP+ <-> 3-oxononanoyl-[acp] + NADPH in the CCO-CYTOSOL. 3-oxoacyl-[acyl-carrier-protein] reductase, encoded by PpanFM227S019-1g05420 or PpanFM227S019-1g05421.
- pentanoyl-[acp] + NADP+ <-> trans-pent-2-enoyl-[acp] + NADPH in the CCO-CYTOSOL. enoyl-ACP reductase, encoded by PpanFM227S019-1g05422.
- 3-hydroxypentanoyl-[acp] <-> trans-pent-2-enoyl-[acp] + H2O in the CCO-CYTOSOL. 3-hydroxypalmitoyl-[acyl-carrier-protein] dehydratase, encoded by PpanFM227S019-1g05422.
- pentanoyl-[acp] + H2O -> a holo-[acyl-carrier protein] + pentanoate in the CCO-CYTOSOL. acyl-ACP-hydrolase, encoded by PpanFM227S019-1g05422.
- ATP + CoA + pentanoate -> AMP + pentanoyl-CoA + diphosphate in the CCO-CYTOSOL. long-chain-fatty-acid-CoA ligase, encoded by PpanFM227S030-2g07267.
- L-carnitine + pentanoyl-CoA <-> pentanoylcarnitine + CoA in the CCO-CYTOSOL. carnitine O-acetyltransferase, encoded by PpanFM227S037-1g08046 or PpanFM227S037-1g08047.
- ATP + CoA + (9Z,12E)-octadecadienoate -> AMP + 9-cis, 11-trans-octadecadienoyl-CoA + diphosphate in the CCO-CYTOSOL. long-chain-fatty-acid-CoA ligase, encoded by PpanFM227S030-2g07267.
- octadecadienoyl-[acp] + NADH + oxygen -> NAD+ + 2 H2O + a gamma linolenoyl [acp] in the CCO-CYTOSOL. stearoyl-CoA 15-desaturase, encoded by PpanFM227S017-1g04999.
- ATP + CoA + alpha-linolenate -> AMP + gamma-linolenoyl-CoA + diphosphate in the CCO-CYTOSOL. long-chain-fatty-acid-CoA ligase, encoded by PpanFM227S030-2g07267.
- ATP + CoA + heptadecanoate -> AMP + heptadecanoyl-CoA + diphosphate in the CCO-CYTOSOL. long-chain-fatty-acid-CoA ligase, encoded by PpanFM227S030-2g07267.
- L-carnitine + heptadecanoyl-CoA <-> heptadecanoylcarnitine + CoA in the CCO-CYTOSOL. carnitine O-acetyltransferase, encoded by PpanFM227S037-1g08046 or PpanFM227S037-1g08047.
- a heptodecanoyl-[acp] + NADP+ <-> trans-heptadec-2-enoyl-[acp] + NADPH in the CCO-CYTOSOL. enoyl-ACP reductase, encoded by PpanFM227S019-1g05422.
- 3-hydroxyheptadecanoyl-[acp] <-> trans-heptadec-2-enoyl-[acp] + H2O in the CCO-CYTOSOL. 3-hydroxypalmitoyl-[acyl-carrier-protein] dehydratase, encoded by PpanFM227S019-1g05422.
- ATP + CoA + octanoate -> AMP + octanoyl-CoA + diphosphate in the CCO-CYTOSOL. octanoyl-CoA ligase, encoded by PpanFM227S030-2g07267.
- [2-oxoglutarate dehydrogenase E2 lipoyl-carrier protein]-L-lysine + octanoyl-CoA -> CoA + H+ + a [2-oxoglutarate-dehydrogenase E2 protein] N6-octanoyl-L-lysine in the CCO-CYTOSOL. no name ENZRXN-22149, encoded by PpanFM227S031-2g07463.
- 2 a reduced [2Fe-2S] ferredoxin + 2 S-adenosyl-L-methionine + 2 a sulfurated + a [2-oxoglutarate-dehydrogenase E2 protein] N6-octanoyl-L-lysine -> 2 5'-deoxyadenosine + 2 L-methionine + 2 an oxidized [2Fe-2S] ferredoxin + a [2-oxoglutarate dehydrogenase E2 protein] N6-lipoyl-L-lysine + 2 an unsulfurated in the CCO-CYTOSOL. no name ENZRXN-22146, encoded by PpanFM227S024-7g06526.